DUMP biosynthesis in Pseudorhizobium flavum

Class: Pyrimidine metabolism. Proteins placed by automatic annotation (unreviewed entries).

Sub-pathway: dUMP from dCTP (dUTP route)
Step 2 of 2: dUTP diphosphatase (EC 3.6.1.23). Genes: dut (HNQ75_001615, A0A7W9YWP6)
  dUTP + H2O = dUMP + diphosphate + H(+) [RHEA:10248]
